Clusters of the STRING functional association network
Organism: Panicum hallii var. hallii
Each line gives the genes, then the name.

GQ55_9G026800, GQ55_9G162400, GQ55_8G063800, GQ55_4G201700, GQ55_4G263100, GQ55_3G103000, GQ55_3G174700, GQ55_2G362000, GQ55_2G393600, GQ55_1G293900 -> Mixed, incl. Outer envelope pore protein 37-like, and Negative regulation of defense response to bacterium
GQ55_9G026800, GQ55_8G063800, GQ55_3G103000, GQ55_2G362000, GQ55_2G393600 -> Mixed, incl. Negative regulation of defense response to bacterium, and Cellulose synthase
GQ55_9G459300, GQ55_7G230200, GQ55_6G260000, GQ55_5G244500, GQ55_5G311100, GQ55_3G027100, GQ55_3G265100, GQ55_2G234800, GQ55_2G443400, GQ55_1G339800, GQ55_1G354300 -> Mixed, incl. Growth-regulating factor, and Zinc finger protein GIS3/ZFP5/ZFP6
GQ55_5G244500, GQ55_3G265100, GQ55_2G234800, GQ55_2G443400, GQ55_1G339800 -> Mixed, incl. Growth-regulating factor, and At5g01610-like superfamily
GQ55_9G514600, GQ55_9G553600, GQ55_8G188600, GQ55_4G084700, GQ55_3G348500, GQ55_2G003100 -> Mixed, incl. Zinc finger protein WIP, and Blue (type 1) copper protein, binding site
GQ55_9G459300, GQ55_7G230200, GQ55_6G260000, GQ55_5G311100, GQ55_1G354300 -> Mixed, incl. Zinc finger protein GIS3/ZFP5/ZFP6, and Growth-regulating factor
GQ55_8G263500, GQ55_6G152800, GQ55_4G302400, GQ55_4G303200, GQ55_3G058100, GQ55_3G106700, GQ55_2G116500, GQ55_2G309700, GQ55_2G388100, GQ55_2G413000, GQ55_1G290400 -> Mostly uncharacterized, incl. Agenet domain, and Clathrin light chain
GQ55_8G263500, GQ55_6G152800, GQ55_4G302400, GQ55_3G106700, GQ55_2G413000, GQ55_1G290400 -> Mixed, incl. Agenet domain, and Zinc finger protein GIS/GIS2/ZFP8
GQ55_4G303200, GQ55_3G058100, GQ55_2G116500, GQ55_2G309700, GQ55_2G388100 -> Mixed, incl. Clathrin light chain, and Growth-regulating factor
GQ55_9G054400, GQ55_4G012200, GQ55_4G069000, GQ55_2G301700, GQ55_1G061500 -> CCAAT/enhancer-binding protein C/EBP, and Seed dormancy control
GQ55_9G163400, GQ55_9G400700, GQ55_8G007700, GQ55_5G221900, GQ55_2G034000, GQ55_2G399300 -> Mixed, incl. Autophagy-related protein 16, and VAN3-binding protein
GQ55_8G069300, GQ55_5G500500, GQ55_2G194300, GQ55_2G272100, GQ55_1G449500 -> Mixed, incl. Lunapark family, and Putative O-fucosyltransferase, plant
GQ55_9G064600, GQ55_9G126400, GQ55_9G127200, GQ55_9G127100, GQ55_9G144400, GQ55_9G154200, GQ55_9G198100, GQ55_9G217900, GQ55_9G242100, GQ55_9G351500, GQ55_9G389000, GQ55_9G410700, GQ55_9G511000, GQ55_9G505800, GQ55_9G523000, GQ55_8G015200, GQ55_8G058400, GQ55_7G203100, GQ55_7G242800, MLO-5, GQ55_5G071800, GQ55_5G148300, GQ55_5G166200, GQ55_5G451400, GQ55_5G481400, GQ55_4G079900, GQ55_4G267900, GQ55_4G269400, GQ55_4G284600, GQ55_4G362400, GQ55_3G027000, GQ55_3G058800, GQ55_3G097300, GQ55_3G144300, GQ55_3G242700, GQ55_3G246200, GQ55_3G305300, GQ55_3G464500, GQ55_2G273000, GQ55_2G391300, GQ55_1G013000, GQ55_1G022400, GQ55_1G233000, GQ55_1G326200, GQ55_1G343200, GQ55_1G372600 -> Mostly uncharacterized, incl. VAN3-binding protein, and Torus domain
GQ55_9G064600, GQ55_9G126400, GQ55_9G127100, GQ55_9G198100, GQ55_9G242100, GQ55_9G351500, GQ55_9G389000, GQ55_9G410700, GQ55_9G511000, GQ55_9G505800, GQ55_9G523000, GQ55_8G015200, GQ55_8G058400, GQ55_7G203100, GQ55_7G242800, MLO-5, GQ55_5G071800, GQ55_5G148300, GQ55_5G166200, GQ55_5G451400, GQ55_4G267900, GQ55_4G269400, GQ55_4G284600, GQ55_4G362400, GQ55_3G027000, GQ55_3G058800, GQ55_3G097300, GQ55_3G144300, GQ55_3G242700, GQ55_3G246200, GQ55_3G305300, GQ55_3G464500, GQ55_2G391300, GQ55_1G013000, GQ55_1G022400, GQ55_1G233000, GQ55_1G326200, GQ55_1G372600 -> Mostly uncharacterized, incl. Torus domain, and Putative O-fucosyltransferase, plant
GQ55_9G126400, GQ55_9G127100, GQ55_9G198100, GQ55_9G242100, GQ55_9G351500, GQ55_9G389000, GQ55_9G511000, GQ55_9G505800, GQ55_9G523000, GQ55_8G058400, GQ55_7G203100, GQ55_7G242800, GQ55_5G071800, GQ55_5G166200, GQ55_4G267900, GQ55_4G269400, GQ55_4G284600, GQ55_3G027000, GQ55_3G058800, GQ55_3G097300, GQ55_3G144300, GQ55_3G242700, GQ55_3G246200, GQ55_3G305300, GQ55_3G464500, GQ55_1G013000, GQ55_1G022400, GQ55_1G233000, GQ55_1G326200, GQ55_1G372600 -> Mostly uncharacterized, incl. Protein of unknown function (DUF616), and VAN3-binding protein
GQ55_9G198100, GQ55_9G242100, GQ55_9G511000, GQ55_9G523000, GQ55_8G058400, GQ55_7G203100, GQ55_7G242800, GQ55_5G166200, GQ55_4G267900, GQ55_4G269400, GQ55_4G284600, GQ55_3G027000, GQ55_3G144300, GQ55_3G305300, GQ55_3G464500, GQ55_1G013000, GQ55_1G233000, GQ55_1G372600 -> Mostly uncharacterized, incl. Protein of unknown function (DUF616), and ETO1-like
GQ55_9G198100, GQ55_9G511000, GQ55_9G523000, GQ55_8G058400, GQ55_7G203100, GQ55_5G166200, GQ55_4G267900, GQ55_4G284600, GQ55_3G027000, GQ55_3G144300, GQ55_3G464500 -> Mostly uncharacterized, incl. ETO1-like, and Protein of unknown function DUF1005
GQ55_9G198100, GQ55_9G511000, GQ55_9G523000, GQ55_4G267900, GQ55_3G027000, GQ55_3G144300 -> Mixed, incl. ETO1-like, and Regulation of epidermal cell division
GQ55_9G242100, GQ55_4G269400, GQ55_3G305300, GQ55_1G013000, GQ55_1G233000, GQ55_1G372600 -> Mixed, incl. Protein of unknown function (DUF616), and Carbohydrate-binding X8 domain-containing protein, plant
GQ55_9G126400, GQ55_9G351500, GQ55_9G505800, GQ55_1G022400, GQ55_1G326200 -> Mixed, incl. Salicylic acid biosynthetic process, and VAN3-binding protein
GQ55_9G064600, GQ55_9G410700, GQ55_8G015200, GQ55_5G148300, GQ55_4G362400, GQ55_2G391300 -> Mixed, incl. Torus domain, and At5g01610-like superfamily
GQ55_9G441100, GQ55_7G341600, GQ55_6G009900, GQ55_6G232200, GQ55_5G486800, GQ55_2G134000 -> Mixed, incl. Nitronate monooxygenase, and Glucomannan 4-beta-mannosyltransferase activity
GQ55_9G126700, GQ55_9G161900, GQ55_9G235100, GQ55_9G351800, GQ55_7G263700, GQ55_6G016400, GQ55_6G067100, GQ55_6G223900, GQ55_6G233400, GQ55_5G015100, GQ55_3G306900, GQ55_2G278200, GQ55_2G302900, GQ55_1G441900, GQ55_1G445000 -> PPC domain, and Transcription factor IND-like
GQ55_9G126700, GQ55_9G235100, GQ55_9G351800, GQ55_6G223900, GQ55_5G015100, GQ55_2G278200 -> Mixed, incl. Transcription factor IND-like, and PB1 domain
GQ55_9G161900, GQ55_7G263700, GQ55_6G016400, GQ55_3G306900, GQ55_1G445000 -> AT-hook motif nuclear-localized protein, and QWRF family
GQ55_9G002000, GQ55_9G122200, GQ55_9G121900, GQ55_9G492800, GQ55_8G108500, GQ55_6G248200, GQ55_4G089500, GQ55_3G169800, GQ55_2G028500, GQ55_2G086600, GQ55_2G301800, GQ55_2G330900, GQ55_2G479400, GQ55_1G075000, GQ55_1G273300, GQ55_1G324100 -> Ethylene insensitive 3, and Regulation of ethylene-activated signaling pathway
GQ55_9G122200, GQ55_9G121900, GQ55_9G492800, GQ55_6G248200, GQ55_4G089500, GQ55_2G028500, GQ55_2G330900, GQ55_2G479400, GQ55_1G075000, GQ55_1G273300 -> Ethylene insensitive 3, and Regulation of ethylene-activated signaling pathway
GQ55_9G122200, GQ55_9G121900, GQ55_6G248200, GQ55_2G028500, GQ55_1G273300 -> NRAMP family, and Ethylene insensitive 3
GQ55_9G002000, GQ55_8G108500, GQ55_3G169800, GQ55_2G086600, GQ55_2G301800, GQ55_1G324100 -> Ethylene insensitive 3, and Ethylene-responsive transcription factor
GQ55_9G045100, GQ55_8G012400, GQ55_8G152600, GQ55_7G160800, GQ55_7G320800, GQ55_7G320600, GQ55_6G010500, GQ55_5G042300, GQ55_4G342900, GQ55_4G343000, GQ55_4G343300, GQ55_4G343100, GQ55_4G343200, GQ55_4G343400, GQ55_4G359100, GQ55_3G142900, GQ55_3G171900, GQ55_3G295600, GQ55_3G389600, GQ55_2G013000, GQ55_2G059600, GQ55_2G124200, GQ55_2G216000, GQ55_2G477300, GQ55_1G091700 -> Mixed, incl. Early nodulin 93 ENOD93 protein, and Protein SAWADEE HOMEODOMAIN HOMOLOG 1/2
GQ55_9G045100, GQ55_8G012400, GQ55_7G320800, GQ55_6G010500, GQ55_4G342900, GQ55_4G343000, GQ55_4G343300, GQ55_4G343100, GQ55_4G343200, GQ55_4G343400, GQ55_4G359100, GQ55_3G171900, GQ55_3G295600, GQ55_2G013000, GQ55_2G059600, GQ55_2G216000, GQ55_2G477300, GQ55_1G091700 -> Mixed, incl. Early nodulin 93 ENOD93 protein, and Protein SAWADEE HOMEODOMAIN HOMOLOG 1/2
GQ55_8G012400, GQ55_6G010500, GQ55_4G342900, GQ55_4G343300, GQ55_4G343200, GQ55_4G343400, GQ55_2G013000, GQ55_2G059600, GQ55_2G216000, GQ55_1G091700 -> Early nodulin 93 ENOD93 protein, and Protein SAWADEE HOMEODOMAIN HOMOLOG 1/2
GQ55_8G012400, GQ55_4G342900, GQ55_4G343300, GQ55_2G013000, GQ55_2G216000 -> Early nodulin 93 ENOD93 protein, and Protein SAWADEE HOMEODOMAIN HOMOLOG 1/2
GQ55_9G045100, GQ55_4G343000, GQ55_4G359100, GQ55_3G171900, GQ55_3G295600, GQ55_2G477300 -> Mixed, incl. Protein DEHYDRATION-INDUCED 19, and AtC3H46-like, RNA recognition motif
GQ55_9G236200, GQ55_8G185200, GQ55_7G003200, GQ55_7G041600, GQ55_5G466900, GQ55_5G520500, GQ55_4G314500, GQ55_3G194400, GQ55_2G393400, GQ55_1G282200, GQ55_1G336500, GQ55_1G420900 -> Mixed, incl. Enoyl-CoA hydratase/isomerase, and Tensin phosphatase, C2 domain
GQ55_8G152600, GQ55_7G160800, GQ55_7G320600, GQ55_5G042300, GQ55_3G142900, GQ55_3G389600, GQ55_2G124200 -> Mixed, incl. SUZ domain, and Zinc finger, CCCH-type superfamily
GQ55_7G027300, GQ55_6G012000, GQ55_5G109400, GQ55_3G296000, GQ55_2G244400 -> Fumarate reductase complex
GQ55_9G236200, GQ55_8G185200, GQ55_7G041600, GQ55_1G336500, GQ55_1G420900 -> Mixed, incl. Coiled-coil domain-containing protein SCD2-like, and Zinc finger, double-stranded RNA binding
GQ55_9G160000, GQ55_9G450300, GQ55_7G103100, GQ55_7G215400, GQ55_5G020600, GQ55_5G227100, GQ55_5G526400, GQ55_4G281500, GQ55_3G419300, GQ55_2G233900, GQ55_1G236000, GQ55_1G382000, GQ55_1G400300 -> Mostly uncharacterized, incl. Regulation of asymmetric cell division, and Protein CHUP1-like
GQ55_9G450300, GQ55_5G020600, GQ55_3G419300, GQ55_2G233900, GQ55_1G236000 -> Regulation of asymmetric cell division, and Glucan endo-1,3-beta-D-glucosidase activity
